MapMan bin: RNA processing > RNA modification > thiolation
Species: Fragaria vesca
Database: MapMan bin assignment (PLAZA 5.0)
Identifier: 16.5.5
Parent bin: RNA processing > RNA modification
Child terms with annotated genes: RNA processing > RNA modification > thiolation > CTU1-URM1 pathway (5)

RNA processing > RNA modification > thiolation > CTU1-URM1 pathway (5):
- FvH4_1g27190
- FvH4_2g37771
- FvH4_3g14990
- FvH4_3g23360
- FvH4_6g23820
